Glycerophospholipid metabolism in Aureimonas jatrophae

Class: Membrane lipid metabolism. Proteins placed by automatic annotation (unreviewed entries).

Member: glycerol-3-phosphate dehydrogenase [NAD(P)(+)] (EC 1.1.1.94); glycerol-3-phosphate dehydrogenase (NAD(+)) (EC 1.1.1.8). Genes: gpsA (SAMN05192530_108176, A0A1H0KWC4)
  sn-glycerol 3-phosphate + NAD(+) = dihydroxyacetone phosphate + NADH + H(+) [RHEA:11092]
  sn-glycerol 3-phosphate + NADP(+) = dihydroxyacetone phosphate + NADPH + H(+) [RHEA:11096]
